Organism: Mus musculus
Category: Metabolite Pathway / Disease

Steps:
1. Acetyl-CoA + Tetradecanoyl-CoA <=> Coenzyme A + 3-Oxohexadecanoyl-CoA; catalyst: Acetyl-CoA acyltransferase; EC 2.3.1.16; in Mitochondrial Matrix
2. Lauroyl-CoA + Acetyl-CoA => 3-Oxotetradecanoyl-CoA + Coenzyme A; catalyst: Acetyl-CoA acyltransferase; EC 2.3.1.16; in Mitochondrial Matrix
3. Acetyl-CoA + Decanoyl-CoA => Coenzyme A + 3-Oxododecanoyl-CoA; catalyst: Acetyl-CoA acyltransferase; EC 2.3.1.16; in Mitochondrial Matrix
4. Acetyl-CoA + Octanoyl-CoA <=> Coenzyme A + 3-Oxodecanoyl-CoA; catalyst: Acetyl-CoA acyltransferase; EC 2.3.1.16; in Mitochondrial Matrix
5. Acetyl-CoA + Hexanoyl-CoA <=> Coenzyme A + 3-Oxooctanoyl-CoA; catalyst: Acetyl-CoA acyltransferase; EC 2.3.1.16; in Mitochondrial Matrix
6. Acetyl-CoA + Butyryl-CoA => 3-Oxohexanoyl-CoA + Coenzyme A; catalyst: Acetyl-CoA acyltransferase; EC 2.3.1.16; in Mitochondrial Matrix
7. 2 Acetyl-CoA <=> Acetoacetyl-CoA + Coenzyme A; catalyst: Acetyl-CoA acetyltransferase, mitochondrial; in Mitochondrial Matrix
8. 3-Hydroxyhexadecanoyl-CoA + NAD <=> 3-Oxohexadecanoyl-CoA + NADH + Hydrogen Ion; catalyst: Trifunctional enzyme, mitochondrial (Hadha); in Mitochondrial Matrix
9. 3-Hydroxytetradecanoyl-CoA <=> Water + (2E)-Tetradecenoyl-CoA; catalyst: Enoyl-CoA hydratase, mitochondrial (Echs1); in Mitochondrial Matrix
10. 3-Hydroxydodecanoyl-CoA => Water + (2E)-Tetradecenoyl-CoA; catalyst: Enoyl-CoA hydratase, mitochondrial (Echs1); in Mitochondrial Matrix
11. 3-Hydroxydecanoyl-CoA <=> (2E)-Decenoyl-CoA + Water; catalyst: Enoyl-CoA hydratase, mitochondrial (Echs1); in Mitochondrial Matrix
12. 3-Hydroxyoctanoyl-CoA <=> Water + (2E)-Octenoyl-CoA; catalyst: Enoyl-CoA hydratase, mitochondrial (Echs1); in Mitochondrial Matrix
13. 3-Hydroxyhexanoyl-CoA <=> Water + (2E)-Hexenoyl-CoA; catalyst: Enoyl-CoA hydratase, mitochondrial (Echs1); in Mitochondrial Matrix
14. 3-Hydroxybutyryl-CoA <=> Crotonoyl-CoA + Water; catalyst: Enoyl-CoA hydratase, mitochondrial (Echs1); in Mitochondrial Matrix
15. 3-Hydroxytetradecanoyl-CoA + NAD <=> 3-Oxotetradecanoyl-CoA + NADH + Hydrogen Ion; catalyst: Trifunctional enzyme, mitochondrial (Hadha); in Mitochondrial Matrix
16. 3-Hydroxydodecanoyl-CoA + NAD <=> 3-Oxododecanoyl-CoA + NADH + Hydrogen Ion; catalyst: Trifunctional enzyme, mitochondrial (Hadha); in Mitochondrial Matrix
17. NAD + 3-Hydroxydecanoyl-CoA <=> 3-Oxodecanoyl-CoA + NADH + Hydrogen Ion; catalyst: Trifunctional enzyme, mitochondrial (Hadha); in Mitochondrial Matrix
18. 3-Hydroxyoctanoyl-CoA + NAD <=> NADH + 3-Oxooctanoyl-CoA + Hydrogen Ion; catalyst: Trifunctional enzyme, mitochondrial (Hadha); in Mitochondrial Matrix
19. 3-Hydroxyhexanoyl-CoA + NAD <=> 3-Oxohexanoyl-CoA + NADH + Hydrogen Ion; catalyst: Trifunctional enzyme, mitochondrial (Hadha); in Mitochondrial Matrix
20. 3-Hydroxybutyryl-CoA + NAD <=> Acetoacetyl-CoA + NADH + Hydrogen Ion; catalyst: Trifunctional enzyme, mitochondrial (Hadha); in Mitochondrial Matrix
21. Tetradecanoyl-CoA + electron-transfer flavoprotein => Reduced electron-transfer flavoprotein + (2E)-Tetradecenoyl-CoA; catalyst: Medium-chain specific acyl-CoA dehydrogenase, mitochondrial (Acadm), Long-chain specific acyl-CoA dehydrogenase, mitochondrial (Acadl); in Mitochondrial Matrix
22. Lauroyl-CoA + electron-transfer flavoprotein => Reduced electron-transfer flavoprotein + (2E)-Tetradecenoyl-CoA; catalyst: Medium-chain specific acyl-CoA dehydrogenase, mitochondrial (Acadm), Long-chain specific acyl-CoA dehydrogenase, mitochondrial (Acadl); in Mitochondrial Matrix
23. Glutaryl-CoA => Crotonoyl-CoA + Carbon dioxide; catalyst: Glutaryl-CoA dehydrogenase, mitochondrial (Gcdh); EC 1.3.8.6; in Mitochondrial Matrix
24. 3-Hydroxyhexadecanoyl-CoA <=> (2E)-Hexadecenoyl-CoA + Water; catalyst: Enoyl-CoA hydratase, mitochondrial (Echs1); in Mitochondrial Matrix
25. electron-transfer flavoprotein + Decanoyl-CoA => (2E)-Decenoyl-CoA + Reduced electron-transfer flavoprotein; catalyst: Medium-chain specific acyl-CoA dehydrogenase, mitochondrial (Acadm), Long-chain specific acyl-CoA dehydrogenase, mitochondrial (Acadl); in Mitochondrial Matrix
26. Octanoyl-CoA + electron-transfer flavoprotein => Reduced electron-transfer flavoprotein + (2E)-Octenoyl-CoA; catalyst: Long-chain specific acyl-CoA dehydrogenase, mitochondrial (Acadl), Medium-chain specific acyl-CoA dehydrogenase, mitochondrial (Acadm); in Mitochondrial Matrix
27. Hexanoyl-CoA + electron-transfer flavoprotein => Reduced electron-transfer flavoprotein + (2E)-Hexenoyl-CoA; catalyst: Long-chain specific acyl-CoA dehydrogenase, mitochondrial (Acadl), Short-chain specific acyl-CoA dehydrogenase, mitochondrial (Acads), Medium-chain specific acyl-CoA dehydrogenase, mitochondrial (Acadm), Short/branched chain specific acyl-CoA dehydrogenase, mitochondrial (Acadsb); EC 1.3.8.8; in Mitochondrial Matrix
28. electron-transfer flavoprotein + Butyryl-CoA <=> Crotonoyl-CoA + Reduced electron-transfer flavoprotein; catalyst: Long-chain specific acyl-CoA dehydrogenase, mitochondrial (Acadl), Short/branched chain specific acyl-CoA dehydrogenase, mitochondrial (Acadsb), Medium-chain specific acyl-CoA dehydrogenase, mitochondrial (Acadm); EC 1.3.8.8; in Mitochondrial Matrix
29. Coenzyme A + Palmitic acid + Adenosine triphosphate => Adenosine monophosphate + Palmityl-CoA + Pyrophosphate; catalyst: Long-chain-fatty-acid--CoA ligase 1 (Acsl1); EC 6.2.1.3; in Mitochondrial Outer Membrane
30. L-Carnitine + Palmityl-CoA <=> L-Palmitoylcarnitine + Coenzyme A; catalyst: Carnitine O-palmitoyltransferase 2, mitochondrial (Cpt2), Carnitine O-palmitoyltransferase 1 in Mitochondrial Outer Membrane; EC 2.3.1.21; in Mitochondrial Inner Membrane
31. Transport: L-Palmitoylcarnitine [Cytoplasm] => L-Palmitoylcarnitine [Mitochondrial Matrix]
32. electron-transfer flavoprotein [Mitochondrial Inner Membrane] + Palmityl-CoA [Mitochondrial Inner Membrane] => (2E)-Hexadecenoyl-CoA [Mitochondrial Matrix] + Reduced electron-transfer flavoprotein [Mitochondrial Matrix]; catalyst: Very long-chain specific acyl-CoA dehydrogenase, mitochondrial (Acadvl) in Mitochondrial Inner Membrane, Long-chain specific acyl-CoA dehydrogenase, mitochondrial (Acadl) in Mitochondrial Matrix, Medium-chain specific acyl-CoA dehydrogenase, mitochondrial (Acadm) in Mitochondrial Matrix; EC 1.3.8.9

Linked pathways:
Tyrosine Metabolism (SMP0087235) via Palmitic acid; Glycerolipid Metabolism (SMP0000039) via Palmitic acid; Fatty Acid Elongation in Mitochondria (SMP0000054) via Palmitic acid

Proteins:
Trifunctional enzyme subunit alpha, mitochondrial (Hadha, Q8BMS1); Glutaryl-CoA dehydrogenase, mitochondrial (Gcdh, Q60759); Enoyl-CoA hydratase, mitochondrial (Echs1, Q8BH95); Short-chain specific acyl-CoA dehydrogenase, mitochondrial (Acads, Q07417); Long-chain-fatty-acid--CoA ligase 1 (Acsl1, P41216); Short/branched chain specific acyl-CoA dehydrogenase, mitochondrial (Acadsb, Q9DBL1); Long-chain specific acyl-CoA dehydrogenase, mitochondrial (Acadl, P51174); Medium-chain specific acyl-CoA dehydrogenase, mitochondrial (Acadm, P45952); Very long-chain specific acyl-CoA dehydrogenase, mitochondrial (Acadvl, P50544); Carnitine O-palmitoyltransferase 2, mitochondrial (Cpt2, P52825)

Metabolites:
(2E)-Decenoyl-CoA; (2E)-Hexadecenoyl-CoA; (2E)-Hexenoyl-CoA; (2E)-Octenoyl-CoA; (2E)-Tetradecenoyl-CoA; 3-Hydroxybutyryl-CoA; 3-Hydroxydecanoyl-CoA; 3-Hydroxydodecanoyl-CoA; 3-Hydroxyhexadecanoyl-CoA; 3-Hydroxyhexanoyl-CoA; 3-Hydroxyoctanoyl-CoA; 3-Hydroxytetradecanoyl-CoA; 3-Oxodecanoyl-CoA; 3-Oxododecanoyl-CoA; 3-Oxohexadecanoyl-CoA; 3-Oxohexanoyl-CoA; 3-Oxooctanoyl-CoA; 3-Oxotetradecanoyl-CoA; Acetoacetyl-CoA; Acetyl-CoA; Adenosine monophosphate; Adenosine triphosphate; Butyryl-CoA; Carbon dioxide; Coenzyme A; Crotonoyl-CoA; Decanoyl-CoA; Glutaryl-CoA; Hexanoyl-CoA; Hydrogen Ion; L-Carnitine; L-Palmitoylcarnitine; Lauroyl-CoA; NAD; NADH; Octanoyl-CoA; Palmitic acid; Palmityl-CoA; Pyrophosphate; Reduced electron-transfer flavoprotein; Tetradecanoyl-CoA; Water; electron-transfer flavoprotein

Summary:
Carnitine palmitoyltransferase I deficiency, which is also known as CPT I deficiency, is a very rare inherited inborn error of metabolism (IEM) leading to muscle weakness. Fewer than 50 people have been identified with this condition. It is an autosomal recessive disorder associated with a mutation in the enzyme carnitine palmitoyltransferase I. Carnitine palmitoyltransferase I (CPT1) is also known as carnitine acyltransferase I (CAT1), CoA:carnitine acyl transferase (CCAT), or palmitoylCoA transferase I. CPT I is a mitochondrial enzyme. It is responsible for the formation of acylcarnitines by catalyzing the transfer of the acyl group of a long-chain fatty acyl-CoA from CoA to carnitine. Carnitine, a natural substance acquired mostly through the diet, is used by cells to process fats and produce energy. Defects in CPT I prevents the body from using certain fats for energy, particularly during periods of fasting. Affected individuals often have increased carnitine levels along with low blood sugar (hypoglycemia) and a low level of ketones (hypoketosis), which are produced during fat metabolism as an energy source. Together these signs are termed hypoketotic hypoglycemia. The condition's severity varies greatly among affected individuals and many of the signs and symptoms manifest during early childhood. People with CPT I deficiency can also have an enlarged liver (hepatomegaly) and liver malfunction. CPT I deficienct individuals are at risk for liver failure, nervous system damage, seizures, coma, and sudden death. Affected individuals should eat a high-carbohydrate, low-fat diet and avoid fasting.

References:
PMID 9691089, PMID 16169268, PMID 8307575, PMID 16141072, PMID 19468303

Pathway: Carnitine Palmitoyl Transferase Deficiency I (SMP0120603, PW121859)